Organism: Chromochloris zofingiensis
Source: CzofingiensisCyc enzyme list, placed on PMN pathways by enzyme name (computationally predicted pathway/genome database)

Steps:
1. acetyl-CoA + L-glutamate => N-acetyl-L-glutamate + coenzyme A + H+ (EC 2.3.1.1)
   enzyme: N-acetylglutamate synthase, encoded by Cz09g10090, Cz13g15230
2. N-acetyl-L-glutamate + ATP => N-acetylglutamyl-phosphate + ADP (EC 2.7.2.8)
   enzyme: acetylglutamate kinase, encoded by Cz07g01130
   follows step 5
3. H+ + N-acetylglutamyl-phosphate + NADPH => N-acetyl-L-glutamate 5-semialdehyde + NADP+ + phosphate (EC 1.2.1.38)
   enzyme: N-acetylglutamylphosphate reductase, encoded by Cz04g23060, Cz04g23070
4. L-glutamate + N-acetyl-L-glutamate 5-semialdehyde <=> N-acetyl-L-ornithine + 2-oxoglutarate (EC 2.6.1.11)
   enzyme: N-acetylornithine aminotransferase, encoded by Cz04g04150
5. L-glutamate + N-acetyl-L-ornithine => N-acetyl-L-glutamate + L-ornithine (EC 2.3.1.35)
   enzyme: acetylornithine acetyltransferase, encoded by Cz09g10090
6. 2 ATP + L-glutamine + hydrogen carbonate + H2O => L-glutamate + carbamoyl phosphate + 2 ADP + phosphate + 2 H+ (EC 6.3.5.5)
   enzyme: carbamoyl phosphate synthetase, encoded by Cz09g15100, Cz14g20250
7. L-ornithine + carbamoyl phosphate <=> H+ + L-citrulline + phosphate (EC 2.1.3.3)
   enzyme: ornithine carbamoyltransferase, encoded by Cz07g25030, Cz10g20020
   follows step 5
8. L-aspartate + L-citrulline + ATP => H+ + L-arginino-succinate + diphosphate + AMP (EC 6.3.4.5)
   enzyme: argininosuccinate synthase, encoded by Cz18g04260
9. L-arginino-succinate => L-arginine + fumarate (EC 4.3.2.1)
   enzyme: argininosuccinate lyase, encoded by Cz15g07080

Genes (12): Cz09g10090, Cz13g15230, Cz07g01130, Cz04g23060, Cz04g23070, Cz04g04150, Cz09g15100, Cz14g20250, Cz07g25030, Cz10g20020, Cz18g04260, Cz15g07080

Pathway name: L-arginine biosynthesis II (acetyl cycle)

Identifier: ARGSYNBSUB-PWY
Pathway class: L-arginine Biosynthesis
Linked pathways: L-glutamate -> L-glutamate Biosynthesis
Evidence in the reference record: computational

Summary (from the reference record of this pathway):
In bacteria, fungi and plants, arginine is synthesized from ornithine. Ornithine can be formed either from the liner pathway (arginine biosynthesis I (via L-ornithine)), or from the cyclic pathway (depicted here). In the linear pathway, acetylornithine deacetylase (NAOD) is required for releasing ornithine from acetylornithine. NAOD activity has not been reported in plants. In the cyclic pathway, acetylornithine:N-acetylglutamate actyltransferase is required for releasing ornithine from acetylornithine. Arabidopsis homologs have been identified for catalyzing each of the steps in arginine biosynthesis. Yet, none has been demonstrated with enzyme activity experimentally.
